One subsystem of Gut microbiome atlas model msp_0122, a genome-scale metabolic model of unclassified Bacteroides (metagenomic species pangenome msp_0122): 4 reactions.
The model file names no subsystems; reactions are grouped by the subsystem or pathway that their identifiers have in BiGG, VMH, KEGG or MetaCyc, so a group may be only a fragment of its pathway.

reaction | equation | compartment | EC | gene rule | PMID
3alpha,7alpha-Dihydroxy-5beta-cholestane:NAD+ oxidoreductase | NADH + H+ + 7alpha-Hydroxy-5beta-cholestan-3-one -> NAD + 5beta-Cholestane-3alpha,7alpha-diol | cytosol | 1.1.1.50, 1.1.1.53 | - | -
3alpha,7alpha-Dihydroxy-5beta-cholestane:NADP+ oxidoreductase | NADPH + H+ + 7alpha-Hydroxy-5beta-cholestan-3-one -> NADP + 5beta-Cholestane-3alpha,7alpha-diol | cytosol | 1.1.1.50, 1.1.1.53 | - | -
3alpha,7alpha,12alpha-Trihydroxy-5beta-cholestane:NAD+ | NADH + H+ + 7alpha,12alpha-Dihydroxy-5beta-cholestan-3-one -> NAD + 3alpha,7alpha,12alpha-Trihydroxycoprostane | cytosol | 1.1.1.50, 1.1.1.53 | - | -
3alpha,7alpha,12alpha-Trihydroxy-5beta-cholestane:NADP+ | NADPH + H+ + 7alpha,12alpha-Dihydroxy-5beta-cholestan-3-one -> NADP + 3alpha,7alpha,12alpha-Trihydroxycoprostane | cytosol | 1.1.1.50, 1.1.1.53 | - | -

Subsystem: Primary bile acid biosynthesis